Clusters of the STRING functional association network
Organism: Saccharolobus solfataricus P2

Riboflavin metabolism, and Queuosine metabolic process: queC, folE, trzA-like, gch3, ribH, ribC, ribA, SSO_RS02025, SSO_RS02745, queE, ribD, SSO_RS11730, SSO_RS11740
Queuosine metabolic process, and Pteridine-containing compound metabolic process: queC, folE, SSO_RS02745, queE, ribD, SSO_RS11730, SSO_RS11740
Riboflavin metabolism: trzA-like, gch3, ribH, ribC, ribA
NAD biosynthetic process, and NUDIX hydrolase, conserved site: SSO_RS01260, SSO_RS01760, SSO_RS04950, NadC, nadB, nadA, nadE, SSO_RS10610, nadK, SSO_RS11120, SSO_RS11115
Nicotinamide nucleotide biosynthetic process: SSO_RS01260, SSO_RS01760, nadE, SSO_RS10610, nadK
Thiamine metabolism, and HIT-like domain: thiD-1, SSO_RS00190, ndk, thiL, hit, cyaB, thi4, thiC-1, SSO_RS10600, tenA-1, thiD-2, tenA-2
Thiaminase activity, and Phosphomethylpyrimidine kinase activity: thiD-1, thiC-1, tenA-1, thiD-2, tenA-2
Thiamine metabolism, and HIT-like domain: SSO_RS00190, ndk, thiL, hit, cyaB, SSO_RS10600
Mixed, incl. Deoxyribonucleotide biosynthetic process, and Phosphoglycerate mutase family: dcD-1, pyrG, thyX, nrd, SSO_RS05865, SSO_RS05870, tmk, tmK-2, SSO_RS05885, sixA, SSO1521, nrdB, SSO_RS12905
Mixed, incl. dTTP metabolic process, and Phosphoglycerate mutase family: thyX, SSO_RS05865, SSO_RS05870, tmk, tmK-2, SSO_RS05885, sixA
Mixed, incl. Ribonucleoside-diphosphate reductase complex, and dUTPase: dcD-1, pyrG, nrd, SSO1521, nrdB, SSO_RS12905
Mixed, incl. Peptidase M48, and Dipeptidase activity: SSO_RS07685, SSO_RS08945, SSO_RS08950, htpX-1, SSO_RS08970, SSO_RS08975, apeH-3, htpX-like
Inositol phosphate metabolism, and ADP-ribose diphosphatase activity: cinA, SSO_RS01650, pgsA, SSO_RS04425, imp3
Polyamine biosynthesis, and S-adenosylmethionine biosynthetic process: maT, SSO_RS01320, SpeD, speH, speE
Mixed, incl. Isoprenoid metabolic process, and Ubiquinone and other terpenoid-quinone biosynthesis: gnptA, gdS-1, fni, SSO_RS00320, SSO_RS00325, SSO_RS00380, SSO_RS00385, ubiA-1, uppS, SSO_RS01295, SSO_RS01300, SSO_RS01305, mvk, ubiX, ubiA-2, SSO_RS04405, SSO_RS05860, uppP, mqnD, SSO_RS10895, gdS-2, SSO_RS11450, SSO_RS12080, SSO_RS12640, SSO_RS12645, SSO_RS14095, SSO_RS14100, SSO_RS14105, crtB, crtZ, crtI, SSO_RS14510, MvaD
Mixed, incl. Isoprenoid metabolic process, and Glycerophospholipid metabolism: gnptA, gdS-1, fni, SSO_RS00320, SSO_RS00325, SSO_RS00380, SSO_RS00385, uppS, SSO_RS01295, SSO_RS01300, SSO_RS01305, mvk, ubiA-2, SSO_RS05860, uppP, gdS-2, SSO_RS11450, SSO_RS12080, SSO_RS14095, SSO_RS14100, SSO_RS14105, crtB, crtZ, crtI, SSO_RS14510, MvaD
Isoprenoid metabolic process, and Thiamine-monophosphate kinase-like: gnptA, gdS-1, fni, SSO_RS00320, SSO_RS00325, SSO_RS00380, SSO_RS00385, uppS, mvk, uppP, gdS-2, SSO_RS12080, SSO_RS14510, MvaD
Isoprenoid metabolic process, and Thiamine-monophosphate kinase-like: gdS-1, fni, SSO_RS00320, SSO_RS00325, SSO_RS00380
Prenyltransferase activity, and Undecaprenyl-diphosphatase activity: gnptA, uppS, uppP, gdS-2, SSO_RS12080
Mixed, incl. Carotenoid biosynthesis, and Glycerophospholipid metabolism: SSO_RS01295, SSO_RS01300, SSO_RS01305, ubiA-2, SSO_RS05860, SSO_RS11450, SSO_RS14095, SSO_RS14100, SSO_RS14105, crtB, crtZ, crtI
Carotenoid biosynthesis, and Cyclase activity: SSO_RS14095, SSO_RS14100, SSO_RS14105, crtB, crtZ, crtI
Glycerophospholipid metabolism, and SWIM zinc finger: SSO_RS01295, SSO_RS01300, SSO_RS01305, ubiA-2, SSO_RS11450
Ubiquinone and other terpenoid-quinone biosynthesis, and Menaquinone metabolic process: ubiA-1, ubiX, SSO_RS04405, mqnD, SSO_RS10895
Mixed, incl. Thioredoxin, and TatD related DNase: SSO_RS00230, SSO_RS07015, SSO_RS10405, SSO_RS16535, SSO_RS10900, trxA-2, SSO_RS10910, dtdA
Lipid metabolic process, and Acetate metabolic process: paaF-1, fadD-1, SSO_RS01915, hmgA, SSO_RS02675, acaB-1, SSO_RS02685, hdb-1, paaF-2, adh-2, zfx-like2, acd-1, SSO_RS05690, paaF-3, aceA/icl, aceB/mas, acsA-2, acsA-2-2, acd-2, SSO_RS07730, acsA-3, acsA-6, acd-3, acaB-2, acaB-3, SSO_RS10060, SSO_RS10065, acaB-4, acaB-5, acd-like2, acaB-6, trf, alkK-2, acd-4, SSO_RS12200, lipP-2, fadD-2, paaF-5, paaF-7, sepP, acaB-8, abfD-2, acd-5, etfA, etfB, alkK-3, etfAB/fixAB, fixC, hdb-2, acaB-9, acd-6, hdb-3, fadD-3, SSO_RS15100, acaB-10, fabG-10, acd-7, acsA-10
Lipid catabolic process, and Electron transfer flavoprotein domain: paaF-1, SSO_RS01915, hmgA, SSO_RS02675, acaB-1, SSO_RS02685, hdb-1, paaF-2, adh-2, zfx-like2, acd-1, SSO_RS05690, paaF-3, acd-2, SSO_RS07730, acsA-6, acd-3, acaB-2, acaB-3, SSO_RS10060, SSO_RS10065, acaB-4, acaB-5, acd-like2, acaB-6, trf, alkK-2, acd-4, SSO_RS12200, paaF-5, paaF-7, acaB-8, abfD-2, acd-5, etfA, etfB, etfAB/fixAB, fixC, hdb-2, acaB-9, acd-6, hdb-3, SSO_RS15100, acaB-10, fabG-10, acd-7, acsA-10
Lipid catabolic process, and Electron transfer flavoprotein domain: paaF-1, hdb-1, paaF-2, adh-2, zfx-like2, acd-1, SSO_RS05690, paaF-3, acd-2, SSO_RS07730, acsA-6, acd-3, acaB-2, acaB-3, SSO_RS10060, SSO_RS10065, acaB-4, acaB-5, acd-like2, acaB-6, trf, alkK-2, acd-4, SSO_RS12200, paaF-5, paaF-7, acaB-8, abfD-2, acd-5, etfA, etfB, etfAB/fixAB, fixC, hdb-2, acaB-9, acd-6, hdb-3, acd-7, acsA-10
Lipid catabolic process, and Electron transfer flavoprotein domain: paaF-1, zfx-like2, acd-1, SSO_RS05690, paaF-3, acsA-6, acd-3, acaB-2, acaB-3, SSO_RS10060, SSO_RS10065, acaB-4, acaB-5, acd-like2, acaB-6, trf, alkK-2, acd-4, SSO_RS12200, paaF-5, paaF-7, acaB-8, abfD-2, acd-5, etfA, etfB, etfAB/fixAB, fixC, hdb-2, acaB-9, acd-6, hdb-3, acd-7
Lipid catabolic process, and Enoyl-CoA hydratase/isomerase: paaF-1, acd-1, SSO_RS05690, paaF-3, acsA-6, acd-3, acaB-2, acaB-3, SSO_RS10060, SSO_RS10065, acaB-4, acaB-5, acaB-6, trf, alkK-2, acd-4, SSO_RS12200, paaF-5, paaF-7, acaB-8, abfD-2, hdb-2, acaB-9, acd-6, hdb-3, acd-7
Lipid oxidation, and Sterol catabolic process: paaF-1, paaF-3, acsA-6, acd-3, acaB-2, acaB-3, SSO_RS10060, SSO_RS10065, acaB-4, acaB-5, SSO_RS12200, paaF-5, paaF-7, acaB-8, hdb-2, acaB-9, acd-6, hdb-3, acd-7
Lipid oxidation, and Enoyl-CoA hydratase/isomerase: paaF-1, paaF-3, acaB-4, acaB-5, SSO_RS12200, paaF-5, paaF-7, acaB-8, hdb-2, acaB-9, acd-6, hdb-3, acd-7
3-hydroxyacyl-CoA dehydrogenase, C-terminal, and Beta-ketoacyl synthase, N-terminal domain: acaB-4, SSO_RS12200, paaF-7, hdb-2, acaB-9, hdb-3
Synthesis and degradation of ketone bodies, and Sterol catabolic process: acd-3, acaB-2, acaB-3, SSO_RS10060, SSO_RS10065
Electron transfer flavoprotein domain, and fatty-acyl-CoA metabolic process: zfx-like2, acd-like2, acd-5, etfA, etfB, etfAB/fixAB, fixC
Mixed, incl. AMP binding, and Quinone oxidoreductase/zeta-crystallin, conserved site: hdb-1, paaF-2, adh-2, acd-2, SSO_RS07730, acsA-10
Sterol metabolic process, and C-acyltransferase activity: SSO_RS01915, hmgA, SSO_RS02675, acaB-1, SSO_RS02685
AMP-binding enzyme, and ICL/PEPM domain: fadD-1, aceA/icl, aceB/mas, acsA-2, acsA-2-2, acsA-3, lipP-2, fadD-2, sepP, alkK-3, fadD-3
Fatty acid ligase activity, and Undecaprenyl-diphosphatase activity: fadD-1, acsA-3, sepP, alkK-3, fadD-3
Mixed, incl. Phenylacetic acid catabolic protein, and PaaX-like protein: SSO_RS06425, SSO_RS06430, acsA-1, paaX, SSO_RS08985, SSO_RS09820, paaF-4, SSO_RS09830, SSO_RS09835, acsA-4, acsA-4-2, SSO_RS09845, SSO_RS09850, SSO_RS15205
Mixed, incl. Phenylacetic acid catabolic protein, and PaaX-like protein: paaF-4, SSO_RS09830, SSO_RS09835, acsA-4, acsA-4-2, SSO_RS09845
